Organism: Brassica rapa
Source: PlantRegMap (part 1 of 2)
Method: promoter motif matches that lie in conserved elements or pass the FunTFBS conservation filter

Targets with a functional binding site (FunTFBS) (679):
LOC103827555, LOC103827608, LOC103827626, LOC103827989, LOC103828066, LOC103828169, LOC103828213, LOC103828343, LOC103828365, LOC103828393, LOC103828547, LOC103828558, LOC103828579, LOC103828592, LOC103828633, LOC103828733, LOC103828973, LOC103828995, LOC103829046, LOC103829055, LOC103829086, LOC103829119, LOC103829164, LOC103829209, LOC103829424,
LOC103829453, LOC103829500, LOC103829530, LOC103829558, LOC103829841, LOC103829952, LOC103829958, LOC103830049, LOC103830254, LOC103830295, LOC103830329, LOC103830397, LOC103830622, LOC103830773, LOC103830800, LOC103830832, LOC103830938, LOC103831014, LOC103831019, LOC103831115, LOC103831116, LOC103831231, LOC103831530, LOC103831542, LOC103831544,
LOC103831720, LOC103831764, LOC103831845, LOC103831860, LOC103831867, LOC103831868, LOC103831956, LOC103832011, LOC103832036, LOC103832092, LOC103832109, LOC103832216, LOC103832365, LOC103832511, LOC103832556, LOC103832557, LOC103832595, LOC103832766, LOC103832768, LOC103832835, LOC103832847, LOC103832949, LOC103833039, LOC103833094, LOC103833190,
LOC103833218, LOC103833399, LOC103833739, LOC103833745, LOC103833828, LOC103833891, LOC103834047, LOC103834156, LOC103834223, LOC103834426, LOC103834465, LOC103834625, LOC103834712, LOC103834748, LOC103834752, LOC103834858, LOC103834876, LOC103834884, LOC103834926, LOC103834934, LOC103834935, LOC103834981, LOC103835013, LOC103835112, LOC103835146,
LOC103835189, LOC103835226, LOC103835287, LOC103835296, LOC103835351, LOC103835372, LOC103835398, LOC103835470, LOC103835652, LOC103835965, LOC103836028, LOC103836086, LOC103836190, LOC103836441, LOC103836455, LOC103836489, LOC103836491, LOC103836514, LOC103836669, LOC103836690, LOC103836818, LOC103836977, LOC103836979, LOC103836990, LOC103836991,
LOC103837076, LOC103837111, LOC103837187, LOC103837217, LOC103837330, LOC103837377, LOC103837476, LOC103837477, LOC103837509, LOC103837667, LOC103837669, LOC103837670, LOC103837741, LOC103837951, LOC103837975, LOC103838195, LOC103838230, LOC103838238, LOC103838408, LOC103838559, LOC103838652, LOC103838714, LOC103838778, LOC103838796, LOC103839021,
LOC103839029, LOC103839039, LOC103839067, LOC103839105, LOC103839260, LOC103839445, LOC103839511, LOC103839512, LOC103839622, LOC103839660, LOC103839702, LOC103839711, LOC103839722, LOC103839746, LOC103840165, LOC103840391, LOC103840431, LOC103840492, LOC103840717, LOC103840828, LOC103840841, LOC103840970, LOC103841091, LOC103841131, LOC103841141,
LOC103841194, LOC103841216, LOC103841294, LOC103841311, LOC103841319, LOC103841391, LOC103841396, LOC103841405, LOC103841409, LOC103841445, LOC103841661, LOC103841727, LOC103841740, LOC103841897, LOC103841921, LOC103841934, LOC103841998, LOC103842045, LOC103842054, LOC103842090, LOC103842108, LOC103842166, LOC103842306, LOC103842338, LOC103842441,
LOC103842588, LOC103842626, LOC103842627, LOC103842666, LOC103842676, LOC103842689, LOC103842740, LOC103842774, LOC103842855, LOC103842879, LOC103842881, LOC103842981, LOC103842984, LOC103843008, LOC103843010, LOC103843155, LOC103843172, LOC103843190, LOC103843261, LOC103843337, LOC103843463, LOC103843500, LOC103843518, LOC103843519, LOC103843560,
LOC103843633, LOC103843671, LOC103843700, LOC103843816, LOC103843958, LOC103844149, LOC103844196, LOC103844331, LOC103844351, LOC103844400, LOC103844401, LOC103844447, LOC103844465, LOC103844551, LOC103844603, LOC103844752, LOC103844776, LOC103845001, LOC103845047, LOC103845084, LOC103845117, LOC103845130, LOC103845185, LOC103845250, LOC103845252,
LOC103845271, LOC103845297, LOC103845380, LOC103845615, LOC103845634, LOC103845657, LOC103845777, LOC103845807, LOC103845814, LOC103845916, LOC103846098, LOC103846149, LOC103846287, LOC103846389, LOC103846430, LOC103846476, LOC103846505, LOC103846610, LOC103846626, LOC103846783, LOC103846785, LOC103846846, LOC103846871, LOC103846874, LOC103846891,
LOC103846892, LOC103846904, LOC103846964, LOC103846965, LOC103846968, LOC103847013, LOC103847069, LOC103847119, LOC103847173, LOC103847180, LOC103847192, LOC103847218, LOC103847229, LOC103847264, LOC103847268, LOC103847331, LOC103847349, LOC103847404, LOC103847419, LOC103847442, LOC103847467, LOC103847508, LOC103847555, LOC103847598, LOC103847895,
LOC103847931, LOC103848046, LOC103848377, LOC103848405, LOC103848425, LOC103848582, LOC103848598, LOC103848837, LOC103848947, LOC103849197, LOC103849239, LOC103849243, LOC103849253, LOC103849290, LOC103849298, LOC103849537, LOC103849567, LOC103849686, LOC103849699, LOC103849775, LOC103849811, LOC103849990, LOC103850078, LOC103850194, LOC103850301,
LOC103850410, LOC103850429, LOC103850680, LOC103850821, LOC103850833, LOC103850953, LOC103851200, LOC103851300, LOC103851385, LOC103851486, LOC103851531, LOC103851636, LOC103851721, LOC103851723, LOC103851724, LOC103851725, LOC103851782, LOC103851882, LOC103851973, LOC103852189, LOC103852375, LOC103852543, LOC103852551, LOC103852670, LOC103852968,
LOC103853018, LOC103853121, LOC103853218, LOC103853229, LOC103853337, LOC103853382, LOC103853554, LOC103853574, LOC103853641, LOC103853731, LOC103853829, LOC103853831, LOC103853946, LOC103853997, LOC103854037, LOC103854070, LOC103854107, LOC103854266, LOC103854624, LOC103854898, LOC103854982, LOC103855068, LOC103855090, LOC103855112, LOC103855131,
LOC103855180, LOC103855214, LOC103855217, LOC103855380, LOC103855416, LOC103855455, LOC103855458, LOC103855570, LOC103855619, LOC103855622, LOC103855624, LOC103855650, LOC103855651, LOC103855721, LOC103855911, LOC103855962, LOC103856187, LOC103856328, LOC103856361, LOC103856362, LOC103856377, LOC103856461, LOC103856689, LOC103856694, LOC103856715,
LOC103856717, LOC103856834, LOC103857128, LOC103857134, LOC103857241, LOC103857243, LOC103857372, LOC103857393, LOC103857467, LOC103857489, LOC103857597, LOC103857702, LOC103857755, LOC103857936, LOC103857998, LOC103858035, LOC103858052, LOC103858120, LOC103858164, LOC103858224, LOC103858297, LOC103858385, LOC103858739, LOC103858823, LOC103859040,
LOC103859044, LOC103859047, LOC103859086, LOC103859143, LOC103859166, LOC103859167, LOC103859264, LOC103859290, LOC103859307, LOC103859308, LOC103859309, LOC103859358, LOC103859404, LOC103859633, LOC103859765, LOC103859787, LOC103859825, LOC103859911, LOC103859981, LOC103859983, LOC103860084, LOC103860274, LOC103860443, LOC103860540, LOC103860557,
LOC103860558, LOC103860646, LOC103860764, LOC103861011, LOC103861118, LOC103861196, LOC103861214, LOC103861245, LOC103861246, LOC103861280, LOC103861314, LOC103861339, LOC103861418, LOC103861421, LOC103861535, LOC103861569, LOC103861683, LOC103861733, LOC103861831, LOC103861893, LOC103861928, LOC103861930, LOC103861997, LOC103862233, LOC103862248,
LOC103862250, LOC103862267, LOC103862272, LOC103862295, LOC103862299, LOC103862364, LOC103862420, LOC103862582, LOC103862719, LOC103862788, LOC103862789, LOC103862879, LOC103862997, LOC103863020, LOC103863052, LOC103863298, LOC103863380, LOC103863485, LOC103863604, LOC103863807, LOC103863957, LOC103863997, LOC103864088, LOC103864110, LOC103864119,
LOC103864187, LOC103864238, LOC103864381, LOC103864460, LOC103864509, LOC103864596, LOC103864688, LOC103864699, LOC103864743, LOC103864834, LOC103864842, LOC103864899, LOC103865181, LOC103865273, LOC103865284, LOC103865302, LOC103865431, LOC103865677, LOC103865728, LOC103865863, LOC103865906, LOC103865941, LOC103866031, LOC103866049, LOC103866095,
LOC103866186, LOC103866233, LOC103866346, LOC103866347, LOC103866353, LOC103866490, LOC103866501, LOC103866504, LOC103866593, LOC103866623, LOC103866624, LOC103866680, LOC103866682, LOC103866700, LOC103866960, LOC103867103, LOC103867155, LOC103867175, LOC103867200, LOC103867324, LOC103867565, LOC103867594, LOC103867596, LOC103867627, LOC103867629,
LOC103867708, LOC103867948, LOC103868063, LOC103868152, LOC103868175, LOC103868192, LOC103868194, LOC103868256, LOC103868259, LOC103868365, LOC103868378, LOC103868483, LOC103868491, LOC103868496, LOC103868805, LOC103868872, LOC103868920, LOC103868925, LOC103868926, LOC103868961, LOC103868966, LOC103869042, LOC103869120, LOC103869148, LOC103869265,
LOC103869446, LOC103869514, LOC103869621, LOC103869626, LOC103869664, LOC103869718, LOC103869826, LOC103869838, LOC103870083, LOC103870264, LOC103870293, LOC103870376, LOC103870425, LOC103870427, LOC103870442, LOC103870443, LOC103870468, LOC103870491, LOC103870511, LOC103870526, LOC103870527, LOC103870682, LOC103870778, LOC103870888, LOC103870951,
LOC103871000, LOC103871053, LOC103871190, LOC103871417, LOC103871418, LOC103871481, LOC103871618, LOC103871626, LOC103871838, LOC103871868, LOC103871885, LOC103871886, LOC103871998, LOC103872031, LOC103872080, LOC103872105, LOC103872124, LOC103872129, LOC103872190, LOC103872195, LOC103872275, LOC103872390, LOC103872500, LOC103872588, LOC103872590,
LOC103872656, LOC103872788, LOC103872855, LOC103872962, LOC103872970, LOC103873006, LOC103873049, LOC103873196, LOC103873201, LOC103873237, LOC103873452, LOC103873563, LOC103874045, LOC103874132, LOC103874134, LOC103874147, LOC103874210, LOC103874219, LOC103874240, LOC103874283, LOC103874350, LOC103874363, LOC103874455, LOC103874487, LOC103874539,
LOC103874540, LOC103874578, LOC103874699, LOC103874721, LOC103874751, LOC103874755, LOC103874814, LOC103874893, LOC103874901, LOC103874908, LOC103875127, LOC103875140, LOC103875199, LOC103875248, LOC103875259, LOC103875297, LOC103875414, LOC103875460, TRNAA-AGC, TRNAA-CGC, TRNAC-GCA, TRNAK-UUU, TRNAL-CAG, TRNAM-CAU, TRNAN-GUU,
TRNAS-CGA, TRNAV-CAC, TRNAW-CCA, TRNAY-GUA

Targets with a motif in a conserved element (2223):
LOC103860798, LOC103838606, LOC103838449, LOC103827616, LOC103846109, LOC103841711, LOC103852607, LOC103831094, LOC103848965, LOC103838674, LOC103870206, LOC103841159, LOC103871371, LOC103843854, LOC103846300, LOC103848811, LOC103874464, LOC103835926, LOC103827685, LOC103845652, LOC103866559, LOC103845414, LOC103863026, LOC103844019, LOC103831927,
LOC103853859, LOC103835988, LOC103868950, LOC103831682, LOC103858892, LOC103864541, LOC103863483, LOC103850000, LOC103872367, LOC103848166, LOC103853615, LOC103851431, LOC103873910, LOC103845416, LOC103857802, LOC103843137, LOC103831066, LOC103857063, LOC103843819, LOC103865268, LOC103862852, LOC103871351, LOC103834128, LOC103842445, LOC103827600,
LOC103866462, LOC103867243, LOC103872332, LOC103871650, LOC103829085, LOC103860733, LOC103853012, LOC103829941, LOC103872048, LOC103871426, LOC103858127, LOC103849667, LOC103830633, LOC103832527, LOC103830141, LOC103873533, LOC103831147, LOC103835400, LOC103867665, LOC103842253, LOC103865165, LOC103833431, LOC103851924, LOC103850572, TRNAS-GCU,
LOC103833903, LOC103836550, LOC103860359, LOC103849227, LOC103865566, LOC103850178, LOC103864665, LOC103835454, LOC103871620, LOC103866792, LOC103856888, LOC103828172, LOC103838115, LOC103840451, LOC103870262, LOC103845095, LOC103846080, LOC103840061, LOC103839096, LOC103833316, LOC103869657, LOC103844033, LOC103829272, LOC103850800, TRNAS-AGA,
LOC103844258, LOC103868093, LOC103839449, LOC103862009, LOC103834071, LOC103837904, LOC103869200, LOC103834331, LOC103870784, LOC103845425, LOC103832842, LOC103851073, LOC103864160, LOC103828964, LOC103847670, LOC103861630, LOC103846284, LOC103873348, LOC103849448, LOC103853538, LOC103831067, LOC103834139, LOC103832043, LOC103834005, LOC103840607,
LOC103839051, LOC103871113, LOC103845493, LOC103843512, LOC103841057, LOC103871282, LOC103858066, LOC103869375, LOC103870348, LOC103846991, LOC103856405, LOC103870195, LOC103851434, LOC103831978, LOC103835740, LOC103866981, LOC103870973, LOC103863605, LOC103858704, LOC103863405, LOC103865964, LOC103835303, LOC103843394, LOC103856085, LOC103827964,
LOC103847288, LOC103874910, LOC103837503, LOC103836597, LOC103831993, LOC103829648, LOC103830273, LOC103860910, LOC103844276, LOC103855818, LOC103863898, LOC103839501, TRNAI-UAU, LOC103834443, LOC103869875, LOC103847167, LOC103830358, LOC103871124, LOC103873768, LOC103867321, LOC103857402, LOC103858691, LOC103864270, LOC103836045, LOC103832741,
LOC103851527, LOC103858108, LOC103846163, LOC103843184, LOC103858840, LOC103850238, LOC103866111, LOC103835875, LOC103846523, LOC103871433, LOC103829063, LOC103874564, LOC103852034, LOC103865591, LOC103851096, LOC103873194, LOC103870063, LOC103866857, LOC103830806, LOC103865559, LOC103847649, LOC103875241, LOC103860749, LOC103861441, LOC103854554,
LOC103846208, LOC103874990, LOC103866366, LOC103867274, LOC103872591, LOC103840718, LOC103867116, LOC103847166, LOC103858105, LOC103837528, LOC103871623, LOC103839241, LOC103845980, LOC103834209, LOC103866496, LOC103850233, LOC103869578, LOC103832118, LOC103862891, LOC103847083, LOC103837672, LOC103859116, LOC103853325, LOC103829205, LOC103871797,
LOC103855322, LOC103860097, LOC103859197, LOC103828545, LOC103869941, LOC103832258, LOC103832499, LOC103837717, LOC103874756, LOC103850986, LOC103862744, LOC103828836, LOC103842511, LOC103852970, LOC103842199, LOC103844332, LOC103836414, LOC103868789, LOC103863802, LOC103839780, LOC103866942, LOC103856431, LOC103870808, LOC103871983, LOC103845617,
LOC103853778, LOC103864268, LOC103837176, LOC103849206, LOC103868649, LOC103874907, LOC103842190, LOC103853639, LOC103864697, LOC103835485, LOC103870873, LOC103844178, LOC103831658, LOC103866691, LOC103853469, LOC103837778, LOC103842405, LOC103869567, LOC103830723, LOC103830178, LOC103836703, LOC103847434, LOC103869257, LOC103867691, LOC103870171,
LOC103861160, LOC103863872, LOC103836490, LOC103859035, LOC103853527, LOC103864351, LOC103835289, LOC103871529, LOC103851764, LOC103827745, LOC103837142, LOC103875164, LOC103841586, LOC103850141, LOC103862100, LOC103861577, LOC103873224, LOC103837839, LOC103867839, LOC103829081, LOC103835673, LOC103864608, LOC103870976, LOC103852869, LOC103849740,
LOC103838563, LOC103843956, LOC103830895, LOC103857242, LOC103833930, LOC103874992, LOC103859454, LOC103841160, LOC103866677, LOC103867973, LOC103832539, LOC103866471, LOC103874630, LOC103840802, TRNAT-AGU, LOC103862842, LOC103832463, LOC103844736, LOC103873899, LOC103841058, LOC103835762, LOC103861247, LOC103836125, LOC103866821, LOC103834611,
LOC103859869, LOC103841235, LOC103846141, LOC103827541, LOC103829606, LOC103830398, LOC103865336, LOC103839144, LOC103843266, LOC103847387, LOC103843329, LOC103866152, LOC103836092, LOC103851649, LOC103858687, LOC103840945, LOC103832226, LOC103843672, LOC103842040, LOC103864263, LOC103847244, LOC103860157, LOC103833697, LOC103847236, LOC103840678,
LOC103855122, LOC103870533, LOC103855447, LOC103834532, LOC103840466, LOC103843280, LOC103864154, LOC103861350, LOC103856801, LOC103858583, LOC103872752, LOC103874604, LOC103863384, LOC103856080, LOC103832177, LOC103851268, LOC103832970, LOC103863771, LOC103864295, LOC103875334, LOC103831595, LOC103834172, LOC103851228, LOC103847388, LOC103835101,
LOC103829989, LOC103827529, LOC103859748, LOC103857136, LOC103855520, LOC103862351, LOC103867395, LOC103867672, LOC103859322, LOC103847423, LOC103852053, LOC103842696, TRNAG-GCC, LOC103867951, LOC103858562, LOC103833482, LOC103845826, LOC103841161, LOC103872846, LOC103841086, LOC103855195, LOC103830982, LOC103851819, LOC103832016, LOC103832088,
LOC103870308, LOC103868177, LOC103849768, LOC103846716, LOC103846579, LOC103861508, LOC103871813, LOC103854166, LOC103860138, LOC103873838, LOC103864291, LOC103861254, LOC103854661, LOC103856201, LOC103859070, LOC103869683, TRNAE-CUC, LOC103827885, LOC103831699, LOC103862456, LOC103860803, LOC103842536, LOC103836719, LOC103842846, LOC103848086,
LOC103873295, LOC103854889, LOC103865249, LOC103829976, LOC103860412, LOC103862729, LOC103845307, LOC103871034, LOC103866494, LOC103867272, LOC103871069, LOC103856952, LOC103851651, LOC103870302, LOC103867618, LOC103828285, LOC103870388, LOC103833164, LOC103842068, LOC103854334, LOC103830880, LOC103853281, LOC103865802, LOC103838908, LOC103847697,
LOC103855618, LOC103873865, LOC103833450, LOC103868500, LOC103869749, LOC103858625, LOC103850974, LOC103849642, LOC103861625, LOC103837704, LOC103837700, LOC103830808, LOC103843553, LOC103872820, LOC103842112, LOC103845672, LOC103855215, LOC103845000, LOC103858354, LOC103854645, LOC103860041, LOC103872378, LOC103835181, LOC103856880, LOC103853626,
LOC103829942, LOC103836204, LOC103864256, LOC103872488, LOC103856054, LOC103836718, LOC103860488, LOC103846289, LOC103837186, LOC103870298, LOC103828120, LOC103865723, TRNAG-CCC, LOC103854978, LOC103846495, LOC103831880, LOC103854362, LOC103853789, LOC103844674, LOC103846403, LOC103858203, LOC103831443, LOC103847201, LOC103847541, LOC103831756,
LOC103865085, LOC103866875, LOC103835598, LOC103851210, LOC103870837, TRNAP-CGG, LOC103867521, LOC103855420, LOC103860871, LOC103871466, LOC103858136, LOC103849696, LOC103861568, LOC103857886, LOC103868849, LOC103851318, LOC103854781, LOC103836878, LOC103855059, LOC103856969, LOC103855586, LOC103873992, LOC103835739, LOC103865722, LOC103873979,
LOC103870702, LOC103829151, LOC103857686, LOC103830728, LOC103829051, LOC103873253, LOC103859135, LOC103868684, LOC103855439, LOC103866993, LOC103872930, LOC103867055, LOC103872511, LOC103854324, LOC103865709, LOC103872403, TRNAH-GUG, LOC103858565, LOC103856249, LOC103827676, LOC103864260, LOC103841125, LOC103833072, LOC103829864, LOC103839659,
LOC103849071, LOC103833810, LOC103830303, LOC103856343, LOC103846817, LOC103845103, LOC103844699, LOC103844694, LOC103859236, LOC103863055, LOC103846694, LOC103840030, LOC103868622, LOC103870274, LOC103850575, LOC103832397, LOC103843692, LOC103827515, LOC103871700, LOC103856527, LOC103853481, LOC103838140, LOC103871384, LOC103871554, LOC103858130,
LOC103846299, LOC103836659, LOC103865454, LOC103839762, LOC103865352, LOC103870207, LOC103861294, LOC103859444, LOC103870352, LOC103834650, LOC103850698, LOC103865019, LOC103868906, LOC103858053, LOC103872768, LOC103845418, LOC103858188, LOC103870842, LOC103829770, LOC103832839, LOC103835899, LOC103839236, LOC103849211, LOC103846975, LOC103865907,
LOC103844415, LOC103868205, LOC103839451, LOC103842140, LOC103842050, LOC103842571, LOC103875109, LOC103850296, LOC103872745, LOC103850935, LOC103830543, LOC103846258, LOC103835155, LOC103874525, LOC103855870, LOC103842067, LOC103843752, LOC103857896, LOC103832747, LOC103829527, LOC103856985, LOC103836310, LOC103852724, LOC103859518, LOC103858875,
LOC103854560, LOC103833848, LOC103859331, LOC103870706, LOC103834111, LOC103855255, LOC103870528, LOC103843017, LOC103870140, LOC103865774, LOC103837685, LOC103833979, LOC103857222, LOC103846909, LOC103856413, LOC103861327, LOC103853607, LOC103867344, LOC103866207, LOC103875226, LOC103847690, LOC103850040, LOC103842255, LOC103866935, LOC103854937,
LOC103873310, LOC103843654, LOC103834517, LOC103828093, LOC103844577, LOC103829738, LOC103866508, LOC103851867, LOC103844177, LOC103830478, LOC103874521, LOC103837581, LOC103839263, LOC103855880, LOC103844834, LOC103864153, LOC103843086, LOC103866607, LOC103842211, LOC103846514, LOC103844048, LOC103861051, LOC103865747, LOC103836596, LOC103872921,
LOC103869743, LOC103832767, LOC103855102, LOC103837369, LOC103854347, LOC103827837, LOC103860950, LOC103844239, LOC103828961, LOC103836068, LOC103866410, LOC103840737, LOC103853265, LOC103855135, LOC103837760, LOC103832873, LOC103861482, LOC103846302, LOC103837405, LOC103842719, LOC103860462, LOC103836198, LOC103833420, LOC103845618, LOC103868382,
LOC103832353, LOC103827790, LOC103850396, LOC103855517, LOC103837459, LOC103867358, LOC103869701, LOC103847368, LOC103837738, LOC103831803, LOC103866885, LOC103848074, LOC103872980, LOC103863277, LOC103847420, LOC103875416, LOC103864762, LOC103870654, LOC103843235, LOC103836060, LOC103849416, LOC103856511, LOC103865828, LOC103862768, LOC103861149,
LOC103845896, LOC103841585, LOC103865552, LOC103847227, LOC103868550, LOC103867700, LOC103832610, LOC103845166, LOC103852706, LOC103871020, LOC103850692, LOC103830879, LOC103855456, LOC103865527, LOC103849788, LOC103852944, LOC103857472, LOC103850836, LOC103859254, LOC103863124, LOC103869852, LOC103854496, LOC103866365, LOC103872715, LOC103859719,
LOC103835512, LOC103847158, LOC103862497, LOC103829196, LOC103860124, LOC103846499, LOC103837876, LOC103851136, LOC103839578, LOC103852042, LOC103832115, LOC103834960, LOC103847290, LOC103845804, LOC103869916, LOC103863261, LOC103862673, LOC103851752, LOC103847709, LOC103863315, LOC103855811, LOC103836922, LOC103852239, LOC103840702, LOC103871373

Regulon: LOC103852716 targets
Product: ethylene-responsive transcription factor ERF021
